# Acylcarnitine Tridec-7-enoylcarnitine (SMP0124109, PW125565)

Organism: Homo sapiens
Category: Metabolite Pathway / Metabolic

## Description
Tridec-7-enoylcarnitine is an acylcarnitine. The general role of acylcarnitines is to transport acyl-groups, organic acids and fatty acids, from the cytoplasm into the mitochondria so that they can be broken down to produce energy. As part of this process, tridec-7-enoic acid is first transported into the cell via the long-chain fatty acid transport protein 1 (FATP1). Once inside the cell it undergoes a reaction to form an acyl-CoA derivative called tridec-7-enoyl-CoA. This reaction is facilitated by the long-chain fatty-acid CoA ligase 1 protein, which adds a CoA moiety to appropriate acyl groups. Many acyl-CoA groups will then further react with other zwitterionic compounds such as carnitine (to form acylcarnitines) and amino acids (to form acyl amides). The carnitine needed to form acylcarnitines inside the cell is transported into the cell by the organic cation/carnitine transporter 2. In forming an acylcarnitine derivative, tridec-7-enoyl-CoA reacts with L-carnitine to form tridec-7-enoylcarnitine. This reaction is catalyzed by carnitine O-palmitoyltransferase. This enzyme resides in the mitochondrial outer membrane. While this reaction takes place, the tridec-7-enoylcarnitine is moved into the mitochondrial intermembrane space. Following the reaction, the newly synthesized acylcarnitine is transported into the mitochondrial matrix by a mitochondrial carnitine/acylcarnitine carrier protein found in the mitochondrial inner membrane. Once in the matrix, tridec-7-enoylcarnitine can react with the carnitine O-palmitoyltransferase 2 enzyme found in the mitochondrial inner membrane to once again form tridec-7-enoyl-CoA and L-carnitine. Tridec-7-enoyl-CoA then enters into the mitochondrial beta-oxidation pathway to form aceytl-CoA. Acetyl-CoA can go on to enter the TCA cycle, or it can react with L-carnitine to form L-acetylcarnitine in a reaction catalyzed by Carnitine O-acetyltransferase. This reaction can occur in both directions, and L-acetylcarnitine and CoA can react to form acetyl-CoA and L-carnitine in certain circumstances. Finally, acetyl-CoA in the cytosol can be catalyzed by acetyl-CoA carboxylase 1 to form malonyl-CoA, which inhibits the action of carnitine O-palmitoyltransferase 1, thereby preventing tridec-7-enoylcarnitine from forming and thereby preventing it from being transported into the mitochondria.

## Reactions among these elements
1. Malonyl-CoA => Acetyl-CoA + Carbon dioxide; catalysed by Malonyl-CoA decarboxylase, mitochondrial (MLYCD)
2. Acetyl-CoA + L-Carnitine <=> L-Acetylcarnitine + Coenzyme A; catalysed by Carnitine O-acetyltransferase (CRAT)
3. L-Acetylcarnitine + L-Carnitine => Acetyl-CoA + Coenzyme A; catalysed by Carnitine O-acetyltransferase (CRAT)
4. Acetyl-CoA => Malonyl-CoA; catalysed by Acetyl-CoA carboxylase 1 (ACACA)

## Proteins
Carnitine O-palmitoyltransferase 1, liver isoform (CPT1A, P50416); Long-chain fatty acid transport protein 1 (SLC27A1, Q6PCB7); Mitochondrial carnitine/acylcarnitine carrier protein (SLC25A20, O43772); Long-chain-fatty-acid--CoA ligase 1 (ACSL1, P33121); Acetyl-CoA carboxylase 1 (ACACA, Q13085); Malonyl-CoA decarboxylase, mitochondrial (MLYCD, O95822); Carnitine O-palmitoyltransferase 2, mitochondrial (CPT2, P23786); Carnitine O-acetyltransferase (CRAT, P43155); Transporter

## Genes in the diagram
SLC22A5

## Compounds and other labels in the diagram
Acetyl-CoA; Adenosine monophosphate; Adenosine triphosphate; Biotin; Carbon dioxide; Coenzyme A; Fatty Acids; L-Acetylcarnitine; L-Carnitine; Magnesium; Malonyl-CoA; Manganese; Pyrophosphate

## References
PMID 1607358, PMID 8584017, PMID 14702039, PMID 12189492, PMID 7892212